Protoporphyrin-IX biosynthesis in Streptomyces aquilus

Class: Porphyrin-containing compound metabolism. Proteins placed by automatic annotation (unreviewed entries).

Sub-pathway: 5-aminolevulinate from L-glutamyl-tRNA(Glu)
Step 1 of 2: glutamyl-tRNA reductase (EC 1.2.1.70). Genes: hemA (EJC51_27750, A0A3Q9C1K3)
  (S)-4-amino-5-oxopentanoate + tRNA(Glu) + NADP(+) = L-glutamyl-tRNA(Glu) + NADPH + H(+) [RHEA:12344]
Step 2 of 2: glutamate-1-semialdehyde 2,1-aminomutase (EC 5.4.3.8). Genes: hemL (EJC51_28040, A0A3S9I5E2)
  (S)-4-amino-5-oxopentanoate = 5-aminolevulinate [RHEA:14265]

Sub-pathway: coproporphyrinogen-III from 5-aminolevulinate
Step 1 of 4: porphobilinogen synthase (EC 4.2.1.24). Genes: hemB (EJC51_27780, A0A3Q9BYH6)
  2 5-aminolevulinate = porphobilinogen + 2 H2O + H(+) [RHEA:24064]
Step 4 of 4: uroporphyrinogen decarboxylase (EC 4.1.1.37). Genes: hemE (EJC51_35995, A0A3Q9C3E4)
  uroporphyrinogen III + 4 H(+) = coproporphyrinogen III + 4 CO2 [RHEA:19865]
